# Glycine, serine and threonine metabolism - Wolbachia sp. wRi
KEGG pathway wri00260
Organism: Wolbachia sp. wRi (Prokaryotes > Bacteria > Alphaproteobacteria > Wolbachia)
The steps and any description are KEGG's general ones. This genome's genes are matched to them by orthology.
Class: Metabolism > Amino acid metabolism

Serine is derived from 3-phospho-D-glycerate, an intermediate of glycolysis, and glycine is derived from serine. Threonine is an essential amino acid, which animals cannot synthesize. In bacteria and plants, threonine is derived from aspartate.

Reactions:
* L-Aspartate => 4-Phospho-L-aspartate. ATP + L-Aspartate <=> ADP + 4-Phospho-L-aspartate (R00480, EC 2.7.2.4). Catalysed by aspartate kinase: lysC (WRi_008990).
* 4-Phospho-L-aspartate => L-Aspartate 4-semialdehyde. L-Aspartate 4-semialdehyde + Orthophosphate + NADP+ <=> 4-Phospho-L-aspartate + NADPH + H+ (R02291, EC 1.2.1.11). Catalysed by aspartate-semialdehyde dehydrogenase: asd (WRi_008940).
* Glycine <=> L-Serine. 5,10-Methylenetetrahydrofolate + Glycine + H2O <=> Tetrahydrofolate + L-Serine (R00945, EC 2.1.2.1). Catalysed by glycine hydroxymethyltransferase: WRi_010650.
* Dihydrolipoylprotein => Lipoylprotein. Dihydrolipoylprotein + NAD+ <=> Lipoylprotein + NADH + H+ (R03815, EC 1.8.1.4). Catalysed by dihydrolipoyl dehydrogenase: WRi_004760, WRi_007260.
* L-Threonine <=> Glycine. L-Threonine <=> Glycine + Acetaldehyde (R00751, EC 4.1.2.48). Catalysed by threonine aldolase: WRi_005790, WRi_005800, WRi_010450, WRi_010460.
* Glycine => 5-Aminolevulinate. Succinyl-CoA + Glycine <=> 5-Aminolevulinate + CoA + CO2 (R00830, EC 2.3.1.37). Catalysed by 5-aminolevulinate synthase: hemA (WRi_013060).
* Glycine <=> L-Allothreonine. L-Allothreonine <=> Glycine + Acetaldehyde (R06171, EC 4.1.2.48). Catalysed by threonine aldolase: WRi_005790, WRi_005800, WRi_010450, WRi_010460.
* L-Serine => Phosphatidylserine. CDP-diacylglycerol + L-Serine <=> CMP + Phosphatidylserine (R01800, EC 2.7.8.8). Catalysed by CDP-diacylglycerol---serine O-phosphatidyltransferase: WRi_010810.
* 2-Phospho-D-glycerate <=> 3-Phospho-D-glycerate (R01518, EC 5.4.2.12). Catalysed by 2,3-bisphosphoglycerate-independent phosphoglycerate mutase: pgm (WRi_008330).
